Pathway: Mannose type O-glycan biosynthesis - Frieseomelitta varia
KEGG pathway fvi00515
Organism: Frieseomelitta varia (Eukaryotes > Animals > Insects > Hymenoptera)
Projected from a reference pathway through KEGG orthologs, so not all of it need apply to this organism.
Class: Metabolism > Glycan biosynthesis and metabolism

Biosynthesis of mammalian O-mannosyl glycans is initiated by the transfer of mannose from mannose-P-Dol to serine or threonine residue, followed by extensions with N-acetylglucosamine (GlcNAc) and galactose (Gal) to generate core M1, M2 and M3 glycans. Core M1 and M2 glycans can then be further attached by fucose residues, sialic acid terminals and sulfatded glucuroinc acid terminals. Core M3 glycan is involved in the synthesis of alpha-dystroglycan, a heavily glycosylated protein found in muscle and brain tissues. Core M3 glycan contains a tandem repeat of ribitol 5-phosphate (Rbo5P) and -alpha3-GlcA-beta3-Xyl- repeating structures. Defects of genes encoding core glycans and modified core M3 glycans are associated with various congenital diseases, such as muscular dystrophies caused by reduced O-mannosylation of alpha-dystroglycan in skeletal muscles.

## Reactions
* Dolichyl phosphate D-mannose + [Protein]-L-serine => (Man)1 (Ser/Thr)1. Dolichyl phosphate D-mannose + [Protein]-L-serine <=> Dolichyl phosphate + G13027 (R07620, EC 2.4.1.109). Catalysed by dolichyl-phosphate-mannose-protein mannosyltransferase: twisted (122537277), rt (122533208).
* (GalNAc)1 (GlcNAc)1 (Man)1 (Rib-ol)1 (P)2 (Ser/Thr)1 => (GalNAc)1 (GlcNAc)1 (Man)1 (Rib-ol)2 (P)3 (Ser/Thr)1. G13093 + CDP-ribitol <=> G13094 + CMP (R12295, EC 2.7.8.-). Catalysed by fukutin-related protein: 122535567.
* (GalNAc)1 (GlcNAc)1 (Man)1 (Rib-ol)2 (Xyl)1 (P)3 (Ser/Thr)1 => (GalNAc)1 (GlcA)1 (GlcNAc)1 (Man)1 (Rib-ol)2 (Xyl)1 (P)3 (Ser/Thr)1. G13095 + UDP-D-glucuronate <=> G13096 + UDP (R12296, EC 2.4.1.-). Catalysed by beta-1,4-glucuronyltransferase 1: 122534299.
* (GalNAc)1 (GlcA)1 (GlcNAc)1 (Man)1 (Rib-ol)2 (Xyl)1 (P)3 (Ser/Thr)1 => (GalNAc)1 (GlcA)1 (GlcNAc)1 (Man)1 (Rib-ol)2 (Xyl)2 (P)3 (Ser/Thr)1. G13096 + UDP-D-xylose <=> G13097 + UDP (R12297, EC 2.4.2.-). Catalysed by glycosyltransferase-like protein LARGE: 122532249.
* (GalNAc)1 (GlcA)1 (GlcNAc)1 (Man)1 (Rib-ol)2 (Xyl)2 (P)3 (Ser/Thr)1 => (GalNAc)1 (GlcA)2 (GlcNAc)1 (Man)1 (Rib-ol)2 (Xyl)2 (P)3 (Ser/Thr)1. G13097 + UDP-D-glucuronate <=> G13098 + UDP (R12298, EC 2.4.1.-). Catalysed by glycosyltransferase-like protein LARGE: 122532249.
